Glycerolipid metabolism - Candidatus Lucifugimonas marina
KEGG pathway lmaj00561
Organism: Candidatus Lucifugimonas marina (Prokaryotes > Bacteria > Chloroflexota > Lucifugimonas)
Derived from the reference map by orthology, which does not show that the pathway is active here.
Only part of this genome's gene assignments is listed here.
Class: Metabolism > Lipid metabolism

## Reactions
  Glycerol => sn-Glycerol 3-phosphate. ATP + Glycerol <=> ADP + sn-Glycerol 3-phosphate (R00847, EC 2.7.1.30). Catalysed by glycerol kinase: glpK (GKN94_00965).
  1,2-Diacyl-sn-glycerol => Phosphatidate. ATP + 1,2-Diacyl-sn-glycerol <=> ADP + Phosphatidate (R02240, EC 2.7.1.107). Catalysed by diacylglycerol kinase (ATP): GKN94_07465.
  Digalactosyl-diacylglycerol => 1,2-Diacyl-3-beta-D-galactosyl-sn-glycerol. Digalactosyl-diacylglycerol + H2O <=> 1,2-Diacyl-3-beta-D-galactosyl-sn-glycerol + D-Galactose (R04470, EC 3.2.1.22). Catalysed by alpha-galactosidase: melA (GKN94_08030).
  D-Glycerate => 2-Phospho-D-glycerate. D-Glycerate + ATP <=> 2-Phospho-D-glycerate + ADP (R08572, EC 2.7.1.165). Catalysed by glycerate 2-kinase: GKN94_07005.
  Acyl-[acyl-carrier protein] => Acyl phosphate. Acyl-[acyl-carrier protein] + Orthophosphate <=> Acyl phosphate + Acyl-carrier protein (R12240, EC 2.3.1.274). Catalysed by phosphate acyltransferase: plsX (GKN94_10630).
